One subsystem of AGORA2 Lachnospiraceae nov ERR1022277, a genome-scale metabolic model of Lachnospiraceae nov ERR1022277, version 2.01: 146 reactions and 23 genes (part 2 of 2).
Reactions are grouped by the subsystem they have in other AGORA2 strains.

reaction | equation | compartment | EC | gene rule | PMID
anteisopentadecanoyl-Phosphatidylglycerophosphate phosphohydrolase | H2O + Phosphatidylglycerophosphate (12-methyl-tetradecanoyl, anteiso-C15) -> Phosphatidylglycerol (12-methyl-tetradecanoyl, anteiso-C15) + phosphate | cytoplasm | 3.1.3.27 | ERR1022277.contigs.RAST.CDS.1986 or ERR1022277.contigs.RAST.CDS.1911 | -
anteisoheptadecanoyl-glycerol-3-phosphate O-acyltransferase | fa12coa,Anteiso-C17:0 CoA Anteisoheptadecanoyl-CoA + Glycerol 3-phosphate -> 1-anteisoheptadecanoyl-sn-glycerol 3-phosphate (14-methyl-hexadecanoyl, anteiso-C17) + CoA | cytoplasm | 2.3.1.15 | ERR1022277.contigs.RAST.CDS.2606 and ERR1022277.contigs.RAST.CDS.1200 | -
anteisoheptadecanoyl-1-acylglycerol-3-phosphate O-acyltransferase | 1-anteisoheptadecanoyl-sn-glycerol 3-phosphate (14-methyl-hexadecanoyl, anteiso-C17) + fa12coa,Anteiso-C17:0 CoA Anteisoheptadecanoyl-CoA -> CoA + 1,2-dianteisoheptadecanoyl-sn-glycerol 3-phosphate (14-methyl-hexadecanoyl, anteiso-C17) | cytoplasm | 2.3.1.51 | ERR1022277.contigs.RAST.CDS.701 or ERR1022277.contigs.RAST.CDS.606 | -
anteisoheptadecanoyl-phosphatidate cytidylyltransferase | CTP + H+ + 1,2-dianteisoheptadecanoyl-sn-glycerol 3-phosphate (14-methyl-hexadecanoyl, anteiso-C17) -> CDP-1,2-dianteisoheptadecanoylglycerol (14-methyl-hexadecanoyl, anteiso-C17) + Diphosphate | cytoplasm | 2.7.7.41 | ERR1022277.contigs.RAST.CDS.2628 | -
anteisoheptadecanoyl-CDPdiacylglycerolsn-glycerol-3-phosphate 3-phosphatidyltransferase | CDP-1,2-dianteisoheptadecanoylglycerol (14-methyl-hexadecanoyl, anteiso-C17) + Glycerol 3-phosphate -> CMP + H+ + Phosphatidylglycerophosphate (14-methyl-hexadecanoyl, anteiso-C17) | cytoplasm | 2.7.8.5 | ERR1022277.contigs.RAST.CDS.106 or ERR1022277.contigs.RAST.CDS.968 or ERR1022277.contigs.RAST.CDS.2170 | -
anteisoheptadecanoyl-Phosphatidylglycerophosphate phosphohydrolase | H2O + Phosphatidylglycerophosphate (14-methyl-hexadecanoyl, anteiso-C17) -> Phosphatidylglycerol (14-methyl-hexadecanoyl, anteiso-C17) + phosphate | cytoplasm | 3.1.3.27 | ERR1022277.contigs.RAST.CDS.1911 or ERR1022277.contigs.RAST.CDS.1986 | -
anteisoheptadecanoyl-CDPdiacylglycerol-serine O-phosphatidyltransferase | CDP-1,2-dianteisoheptadecanoylglycerol (14-methyl-hexadecanoyl, anteiso-C17) + L-serine -> CMP + H+ + Phosphatidylserine (14-methyl-hexadecanoyl, anteiso-C17) | cytoplasm | 2.7.8.8 | - | -
anteisoheptadecanoyl-phosphatidylserine decarboxylase | H+ + Phosphatidylserine (14-methyl-hexadecanoyl, anteiso-C17) -> CO2 + Phosphatidylethanolamine (14-methyl-hexadecanoyl, anteiso-C17) | cytoplasm | 4.1.1.65 | - | -
isotetradecanoyl-glycerol-3-phosphate O-acyltransferase | Glycerol 3-phosphate + H+ + fa1coa,Iso-C14:0 CoA Isotetradecanoyl-CoA -> 1-isotetradecanoyl-sn-glycerol 3-phosphate (12-methyl-tridecanoyl, iso-C14) + CoA | cytoplasm | 2.3.1.15 | ERR1022277.contigs.RAST.CDS.2606 and ERR1022277.contigs.RAST.CDS.1200 | -
isotetradecanoyl-1-acylglycerol-3-phosphate O-acyltransferase | 1-isotetradecanoyl-sn-glycerol 3-phosphate (12-methyl-tridecanoyl, iso-C14) + fa1coa,Iso-C14:0 CoA Isotetradecanoyl-CoA -> CoA + H+ + 1,2-diisotetradecanoyl-sn-glycerol 3-phosphate (12-methyl-tridecanoyl, iso-C14) | cytoplasm | 2.3.1.51 | ERR1022277.contigs.RAST.CDS.701 or ERR1022277.contigs.RAST.CDS.606 | -
isotetradecanoyl-phosphatidate cytidylyltransferase | CTP + H+ + 1,2-diisotetradecanoyl-sn-glycerol 3-phosphate (12-methyl-tridecanoyl, iso-C14) -> CDP-1,2-diisotetradecanoylglycerol (12-methyl-tridecanoyl, iso-C14) + Diphosphate | cytoplasm | 2.7.7.41 | ERR1022277.contigs.RAST.CDS.2628 | -
isotetradecanoyl-CDPdiacylglycerolsn-glycerol-3-phosphate 3-phosphatidyltransferase | CDP-1,2-diisotetradecanoylglycerol (12-methyl-tridecanoyl, iso-C14) + Glycerol 3-phosphate -> CMP + H+ + Phosphatidylglycerophosphate (12-methyltridecanoyl, iso-C14) | cytoplasm | 2.7.8.5 | ERR1022277.contigs.RAST.CDS.968 or ERR1022277.contigs.RAST.CDS.2170 or ERR1022277.contigs.RAST.CDS.106 | -
isotetradecanoyl-Phosphatidylglycerophosphate phosphohydrolase | H2O + Phosphatidylglycerophosphate (12-methyltridecanoyl, iso-C14) -> Phosphatidylglycerol (12-methyltridecanoyl, iso-C14) + phosphate | cytoplasm | 3.1.3.27 | ERR1022277.contigs.RAST.CDS.1986 or ERR1022277.contigs.RAST.CDS.1911 | -
isopentadecanoyl-glycerol-3-phosphate O-acyltransferase | Glycerol 3-phosphate + H+ + fa3coa,Iso-C15:0 CoA Isopentadecanoyl-CoA -> 1-isopentadecanoyl-sn-glycerol 3-phosphate (13-methyl-tetradecanoyl, iso-C15) + CoA | cytoplasm | 2.3.1.15 | ERR1022277.contigs.RAST.CDS.2606 and ERR1022277.contigs.RAST.CDS.1200 | -
isopentadecanoyl-1-acylglycerol-3-phosphate O-acyltransferase | 1-isopentadecanoyl-sn-glycerol 3-phosphate (13-methyl-tetradecanoyl, iso-C15) + fa3coa,Iso-C15:0 CoA Isopentadecanoyl-CoA -> CoA + H+ + 1,2-diisopentadecanoyl-sn-glycerol 3-phosphate (13-methyl-tetradecanoyl, iso-C15) | cytoplasm | 2.3.1.51 | ERR1022277.contigs.RAST.CDS.606 or ERR1022277.contigs.RAST.CDS.701 | -
isopentadecanoyl-phosphatidate cytidylyltransferase | CTP + H+ + 1,2-diisopentadecanoyl-sn-glycerol 3-phosphate (13-methyl-tetradecanoyl, iso-C15) -> CDP-1,2-diisopentadecanoylglycerol (13-methyl-tetradecanoyl, iso-C15) + Diphosphate | cytoplasm | 2.7.7.41 | ERR1022277.contigs.RAST.CDS.2628 | -
isopentadecanoyl-CDPdiacylglycerolsn-glycerol-3-phosphate 3-phosphatidyltransferase | CDP-1,2-diisopentadecanoylglycerol (13-methyl-tetradecanoyl, iso-C15) + Glycerol 3-phosphate -> CMP + H+ + Phosphatidylglycerophosphate (13-methyltetradecanoyl, iso-C15) | cytoplasm | 2.7.8.5 | ERR1022277.contigs.RAST.CDS.2170 or ERR1022277.contigs.RAST.CDS.968 or ERR1022277.contigs.RAST.CDS.106 | -
isopentadecanoyl-Phosphatidylglycerophosphate phosphohydrolase | H2O + Phosphatidylglycerophosphate (13-methyltetradecanoyl, iso-C15) -> Phosphatidylglycerol (13-methyltetradecanoyl, iso-C15) + phosphate | cytoplasm | 3.1.3.27 | ERR1022277.contigs.RAST.CDS.1911 or ERR1022277.contigs.RAST.CDS.1986 | -
isohexadecanoyl-glycerol-3-phosphate O-acyltransferase | Glycerol 3-phosphate + H+ + fa6coa,Iso-C16:0 CoA Isohexadecanoyl-CoA -> 1-isohexadecanoyl-sn-glycerol 3-phosphate (14-methyl-pentadecanoyl, iso-C16) + CoA | cytoplasm | 2.3.1.15 | ERR1022277.contigs.RAST.CDS.2606 and ERR1022277.contigs.RAST.CDS.1200 | -
isohexadecanoyl-1-acylglycerol-3-phosphate O-acyltransferase | 1-isohexadecanoyl-sn-glycerol 3-phosphate (14-methyl-pentadecanoyl, iso-C16) + fa6coa,Iso-C16:0 CoA Isohexadecanoyl-CoA -> CoA + H+ + 1,2-diisohexadecanoyl-sn-glycerol 3-phosphate (14-methyl-pentadecanoyl, iso-C16) | cytoplasm | 2.3.1.51 | ERR1022277.contigs.RAST.CDS.606 or ERR1022277.contigs.RAST.CDS.701 | -
isohexadecanoyl-phosphatidate cytidylyltransferase | CTP + H+ + 1,2-diisohexadecanoyl-sn-glycerol 3-phosphate (14-methyl-pentadecanoyl, iso-C16) -> CDP-1,2-diisohexadecanoylglycerol (14-methyl-pentadecanoyl, iso-C16) + Diphosphate | cytoplasm | 2.7.7.41 | ERR1022277.contigs.RAST.CDS.2628 | -
isohexadecanoyl-CDPdiacylglycerolsn-glycerol-3-phosphate 3-phosphatidyltransferase | CDP-1,2-diisohexadecanoylglycerol (14-methyl-pentadecanoyl, iso-C16) + Glycerol 3-phosphate -> CMP + H+ + Phosphatidylglycerophosphate (14-methylpentadecanoyl, iso-C16) | cytoplasm | 2.7.8.5 | ERR1022277.contigs.RAST.CDS.2170 or ERR1022277.contigs.RAST.CDS.968 or ERR1022277.contigs.RAST.CDS.106 | -
isohexadecanoyl-Phosphatidylglycerophosphate phosphohydrolase | H2O + Phosphatidylglycerophosphate (14-methylpentadecanoyl, iso-C16) -> Phosphatidylglycerol (14-methylpentadecanoyl, iso-C16) + phosphate | cytoplasm | 3.1.3.27 | ERR1022277.contigs.RAST.CDS.1986 or ERR1022277.contigs.RAST.CDS.1911 | -
isoheptadecanoyl-glycerol-3-phosphate O-acyltransferase | Glycerol 3-phosphate + fa11coa, Iso-C17:0 CoA Isoheptadecanoyl-CoA -> 1-isoheptadecanoyl-sn-glycerol 3-phosphate (15-methyl-hexadecanoyl, iso-C17) + CoA | cytoplasm | 2.3.1.15 | ERR1022277.contigs.RAST.CDS.1200 and ERR1022277.contigs.RAST.CDS.2606 | -
isoheptadecanoyl-1-acylglycerol-3-phosphate O-acyltransferase | 1-isoheptadecanoyl-sn-glycerol 3-phosphate (15-methyl-hexadecanoyl, iso-C17) + fa11coa, Iso-C17:0 CoA Isoheptadecanoyl-CoA -> CoA + 1,2-diisoheptadecanoyl-sn-glycerol 3-phosphate (15-methyl-hexadecanoyl, iso-C17) | cytoplasm | 2.3.1.51 | ERR1022277.contigs.RAST.CDS.701 or ERR1022277.contigs.RAST.CDS.606 | -
isoheptadecanoyl-phosphatidate cytidylyltransferase | CTP + H+ + 1,2-diisoheptadecanoyl-sn-glycerol 3-phosphate (15-methyl-hexadecanoyl, iso-C17) -> CDP-1,2-diisoheptadecanoylglycerol (15-methyl-hexadecanoyl, iso-C17) + Diphosphate | cytoplasm | 2.7.7.41 | ERR1022277.contigs.RAST.CDS.2628 | -
isoheptadecanoyl-CDPdiacylglycerolsn-glycerol-3-phosphate 3-phosphatidyltransferase | CDP-1,2-diisoheptadecanoylglycerol (15-methyl-hexadecanoyl, iso-C17) + Glycerol 3-phosphate -> CMP + H+ + Phosphatidylglycerophosphate (15-methyl-hexadecanoyl, iso-C17) | cytoplasm | 2.7.8.5 | ERR1022277.contigs.RAST.CDS.106 or ERR1022277.contigs.RAST.CDS.968 or ERR1022277.contigs.RAST.CDS.2170 | -
isoheptadecanoyl-Phosphatidylglycerophosphate phosphohydrolase | H2O + Phosphatidylglycerophosphate (15-methyl-hexadecanoyl, iso-C17) -> Phosphatidylglycerol (15-methyl-hexadecanoyl, iso-C17) + phosphate | cytoplasm | 3.1.3.27 | ERR1022277.contigs.RAST.CDS.1911 or ERR1022277.contigs.RAST.CDS.1986 | -
isoheptadecanoyl-CDPdiacylglycerol-serine O-phosphatidyltransferase | CDP-1,2-diisoheptadecanoylglycerol (15-methyl-hexadecanoyl, iso-C17) + L-serine -> CMP + H+ + Phosphatidylserine (15-methyl-hexadecanoyl, iso-C17) | cytoplasm | 2.7.8.8 | - | -
isoheptadecanoyl-phosphatidylserine decarboxylase | H+ + Phosphatidylserine (15-methyl-hexadecanoyl, iso-C17) -> CO2 + Phosphatidylethanolamine (15-methyl-hexadecanoyl, iso-C17) | cytoplasm | 4.1.1.65 | - | -
glycerol-3-phosphate cytidylyltransferase | CTP + Glycerol 3-phosphate + H+ -> CDPglycerol + Diphosphate | cytoplasm | 2.7.7.39 | - | -
Glycerol-3-Phosphate Dehydrogenase (NAD) | Glycerol 3-phosphate + NAD+ <-> Dihydroxyacetone phosphate + H+ + NADH | cytoplasm | 1.1.1.94 | ERR1022277.contigs.RAST.CDS.2605 | -
Alkaline Phosphatase | Dihydroxyacetone phosphate + H2O -> glycerone + phosphate | cytoplasm | 3.1.3.1 | ERR1022277.contigs.RAST.CDS.2695 or ERR1022277.contigs.RAST.CDS.201 or ERR1022277.contigs.RAST.CDS.1 | -
glycerol-3-phosphate dehydrogenase (NADP) | Glycerol 3-phosphate + NADP+ -> Dihydroxyacetone phosphate + H+ + NADPH | cytoplasm | 1.1.1.94 | ERR1022277.contigs.RAST.CDS.2605 | -
Glycerophosphodiester Phosphodiesterase (Glycerophosphocholine) | sn-Glycero-3-phosphocholine + H2O -> Choline + Glycerol 3-phosphate + H+ | cytoplasm | 3.1.4.2, 3.1.4.46 | ERR1022277.contigs.RAST.CDS.354 | -
Lysophospholipase L1 (2-acylglycerophosphoethanolamine, n-C12:0) | 1-Acyl-sn-glycero-3-phosphoethanolamine (n-C12:0) + H2O -> laurate + sn-Glycero-3-phosphoethanolamine + H+ | cytoplasm | 3.1.1.5 | ERR1022277.contigs.RAST.CDS.629 | -
Glycerophosphodiester phosphodiesterase (Glycerophosphoethanolamine) | sn-Glycero-3-phosphoethanolamine + H2O -> Ethanolamine + Glycerol 3-phosphate + H+ | cytoplasm | 3.1.4.46 | ERR1022277.contigs.RAST.CDS.354 | -
Lysophospholipase L1 (2-acylglycerophosphoethanolamine, n-C14:0) | 1-Acyl-sn-glycero-3-phosphoethanolamine (n-C14:0) + H2O -> sn-Glycero-3-phosphoethanolamine + H+ + tetradecanoate (n-C14:0) | cytoplasm | 3.1.1.5 | ERR1022277.contigs.RAST.CDS.629 | -
Lysophospholipase L1 (2-acylglycerophosphoethanolamine, n-C14:1) | 1-Acyl-sn-glycero-3-phosphoethanolamine (n-C14:1) + H2O -> sn-Glycero-3-phosphoethanolamine + H+ + tetradecenoate (n-C14:1) | cytoplasm | 3.1.1.5 | ERR1022277.contigs.RAST.CDS.629 | -
Lysophospholipase L1 (2-acylglycerophosphoethanolamine, n-C16:0) | 1-Acyl-sn-glycero-3-phosphoethanolamine (n-C16:0) + H2O -> sn-Glycero-3-phosphoethanolamine + H+ + Hexadecanoate (n-C16:0) | cytoplasm | 3.1.1.5 | ERR1022277.contigs.RAST.CDS.629 | -
Lysophospholipase L1 (2-acylglycerophosphoethanolamine, n-C16:1) | 1-Acyl-sn-glycero-3-phosphoethanolamine (n-C16:1) + H2O -> sn-Glycero-3-phosphoethanolamine + H+ + Hexadecenoate (n-C16:1) | cytoplasm | 3.1.1.5 | ERR1022277.contigs.RAST.CDS.629 | -
Lysophospholipase L1 (2-acylglycerophosphoethanolamine, n-C18:0) | 1-Acyl-sn-glycero-3-phosphoethanolamine (n-C18:0) + H2O -> sn-Glycero-3-phosphoethanolamine + H+ + octadecanoate (n-C18:0) | cytoplasm | 3.1.1.5 | ERR1022277.contigs.RAST.CDS.629 | -
Lysophospholipase L1 (2-acylglycerophosphoethanolamine, n-C18:1) | 1-Acyl-sn-glycero-3-phosphoethanolamine (n-C18:1) + H2O -> sn-Glycero-3-phosphoethanolamine + H+ + octadecenoate (n-C18:1) | cytoplasm | 3.1.1.5 | ERR1022277.contigs.RAST.CDS.629 | -
Lysophospholipase L1 (2-acylglycerophosphoglycerol, n-C12:0) | 1-Acyl-sn-glycero-3-phosphoglycerol (n-C12:0) + H2O -> laurate + Glycerophosphoglycerol + H+ | cytoplasm | 3.1.1.5 | ERR1022277.contigs.RAST.CDS.629 | -
Glycerophosphodiester phosphodiesterase (Glycerophosphoglycerol) | Glycerophosphoglycerol + H2O -> Glycerol 3-phosphate + Glycerol + H+ | cytoplasm | 3.1.4.46 | ERR1022277.contigs.RAST.CDS.354 | -
Lysophospholipase L1 (2-acylglycerophosphoglycerol, n-C14:0) | 1-Acyl-sn-glycero-3-phosphoglycerol (n-C14:0) + H2O -> Glycerophosphoglycerol + H+ + tetradecanoate (n-C14:0) | cytoplasm | 3.1.1.5 | ERR1022277.contigs.RAST.CDS.629 | -
Lysophospholipase L1 (2-acylglycerophosphoglycerol, n-C14:1) | 1-Acyl-sn-glycero-3-phosphoglycerol (n-C14:1) + H2O -> Glycerophosphoglycerol + H+ + tetradecenoate (n-C14:1) | cytoplasm | 3.1.1.5 | ERR1022277.contigs.RAST.CDS.629 | -
Lysophospholipase L1 (2-acylglycerophosphoglycerol, n-C16:0) | 1-Acyl-sn-glycero-3-phosphoglycerol (n-C16:0) + H2O -> Glycerophosphoglycerol + H+ + Hexadecanoate (n-C16:0) | cytoplasm | 3.1.1.5 | ERR1022277.contigs.RAST.CDS.629 | -
Lysophospholipase L1 (2-acylglycerophosphoglycerol, n-C16:1) | 1-Acyl-sn-glycero-3-phosphoglycerol (n-C16:1) + H2O -> Glycerophosphoglycerol + H+ + Hexadecenoate (n-C16:1) | cytoplasm | 3.1.1.5 | ERR1022277.contigs.RAST.CDS.629 | -
Lysophospholipase L1 (2-acylglycerophosphoglycerol, n-C18:0) | 1-Acyl-sn-glycero-3-phosphoglycerol (n-C18:0) + H2O -> Glycerophosphoglycerol + H+ + octadecanoate (n-C18:0) | cytoplasm | 3.1.1.5 | ERR1022277.contigs.RAST.CDS.629 | -
Lysophospholipase L1 (2-acylglycerophosphoglycerol, n-C18:1) | 1-Acyl-sn-glycero-3-phosphoglycerol (n-C18:1) + H2O -> Glycerophosphoglycerol + H+ + octadecenoate (n-C18:1) | cytoplasm | 3.1.1.5 | ERR1022277.contigs.RAST.CDS.629 | -
Lysophospholipase L2 (2-acylglycerophosphotidate, n-C12:0) | 2-dodecanoyl-sn-glycerol 3-phosphate + H2O -> laurate + Glycerol 3-phosphate + 2 H+ | cytoplasm | 3.1.1.5 | ERR1022277.contigs.RAST.CDS.629 | -
Lysophospholipase L2 (2-acylglycerophosphotidate, n-C14:0) | 2-tetradecanoyl-sn-glycerol 3-phosphate + H2O -> Glycerol 3-phosphate + 2 H+ + tetradecanoate (n-C14:0) | cytoplasm | 3.1.1.5 | ERR1022277.contigs.RAST.CDS.629 | -
Lysophospholipase L2 (2-acylglycerophosphotidate, n-C14:1) | 2-tetradec-7-enoyl-sn-glycerol 3-phosphate + H2O -> Glycerol 3-phosphate + 2 H+ + tetradecenoate (n-C14:1) | cytoplasm | 3.1.1.5 | ERR1022277.contigs.RAST.CDS.629 | -
Lysophospholipase L2 (2-acylglycerophosphotidate, n-C16:0) | 2-hexadecanoyl-sn-glycerol 3-phosphate + H2O -> Glycerol 3-phosphate + 2 H+ + Hexadecanoate (n-C16:0) | cytoplasm | 3.1.1.5 | ERR1022277.contigs.RAST.CDS.629 | -
Lysophospholipase L2 (2-acylglycerophosphotidate, n-C16:1) | 2-hexadec-9-enoyl-sn-glycerol 3-phosphate + H2O -> Glycerol 3-phosphate + 2 H+ + Hexadecenoate (n-C16:1) | cytoplasm | 3.1.1.5 | ERR1022277.contigs.RAST.CDS.629 | -
Lysophospholipase L2 (2-acylglycerophosphotidate, n-C18:0) | 2-octadecanoyl-sn-glycerol 3-phosphate + H2O -> Glycerol 3-phosphate + 2 H+ + octadecanoate (n-C18:0) | cytoplasm | 3.1.1.5 | ERR1022277.contigs.RAST.CDS.629 | -
Lysophospholipase L2 (2-acylglycerophosphotidate, n-C18:1) | 2-octadec-11-enoyl-sn-glycerol 3-phosphate + H2O -> Glycerol 3-phosphate + 2 H+ + octadecenoate (n-C18:1) | cytoplasm | 3.1.1.5 | ERR1022277.contigs.RAST.CDS.629 | -
Lysophospholipase L2 (2-acylglycerophosphoethanolamine, n-C12:0) | 2-Acyl-sn-glycero-3-phosphoethanolamine (n-C12:0) + H2O -> laurate + sn-Glycero-3-phosphoethanolamine + H+ | cytoplasm | 3.1.1.5 | ERR1022277.contigs.RAST.CDS.629 | -
Lysophospholipase L2 (2-acylglycerophosphoethanolamine, n-C14:0) | 2-Acyl-sn-glycero-3-phosphoethanolamine (n-C14:0) + H2O -> sn-Glycero-3-phosphoethanolamine + H+ + tetradecanoate (n-C14:0) | cytoplasm | 3.1.1.5 | ERR1022277.contigs.RAST.CDS.629 | -
Lysophospholipase L2 (2-acylglycerophosphoethanolamine, n-C14:1) | 2-Acyl-sn-glycero-3-phosphoethanolamine (n-C14:1) + H2O -> sn-Glycero-3-phosphoethanolamine + H+ + tetradecenoate (n-C14:1) | cytoplasm | 3.1.1.5 | ERR1022277.contigs.RAST.CDS.629 | -
Lysophospholipase L2 (2-acylglycerophosphoethanolamine, n-C16:0) | 2-Acyl-sn-glycero-3-phosphoethanolamine (n-C16:0) + H2O -> sn-Glycero-3-phosphoethanolamine + H+ + Hexadecanoate (n-C16:0) | cytoplasm | 3.1.1.5 | ERR1022277.contigs.RAST.CDS.629 | -
Lysophospholipase L2 (2-acylglycerophosphoethanolamine, n-C16:1) | 2-Acyl-sn-glycero-3-phosphoethanolamine (n-C16:1) + H2O -> sn-Glycero-3-phosphoethanolamine + H+ + Hexadecenoate (n-C16:1) | cytoplasm | 3.1.1.5 | ERR1022277.contigs.RAST.CDS.629 | -
Lysophospholipase L2 (2-acylglycerophosphoethanolamine, n-C18:0) | 2-Acyl-sn-glycero-3-phosphoethanolamine (n-C18:0) + H2O -> sn-Glycero-3-phosphoethanolamine + H+ + octadecanoate (n-C18:0) | cytoplasm | 3.1.1.5 | ERR1022277.contigs.RAST.CDS.629 | -
Lysophospholipase L2 (2-acylglycerophosphoethanolamine, n-C18:1) | 2-Acyl-sn-glycero-3-phosphoethanolamine (n-C18:1) + H2O -> sn-Glycero-3-phosphoethanolamine + H+ + octadecenoate (n-C18:1) | cytoplasm | 3.1.1.5 | ERR1022277.contigs.RAST.CDS.629 | -
Lysophospholipase L2 (2-acylglycerophosphoglycerol, n-C12:0) | 2-Acyl-sn-glycero-3-phosphoglycerol (n-C12:0) + H2O -> laurate + Glycerophosphoglycerol + H+ | cytoplasm | 3.1.1.5 | ERR1022277.contigs.RAST.CDS.629 | -
Lysophospholipase L2 (2-acylglycerophosphoglycerol, n-C14:0) | 2-Acyl-sn-glycero-3-phosphoglycerol (n-C14:0) + H2O -> Glycerophosphoglycerol + H+ + tetradecanoate (n-C14:0) | cytoplasm | 3.1.1.5 | ERR1022277.contigs.RAST.CDS.629 | -
Lysophospholipase L2 (2-acylglycerophosphoglycerol, n-C14:1) | 2-Acyl-sn-glycero-3-phosphoglycerol (n-C14:1) + H2O -> Glycerophosphoglycerol + H+ + tetradecenoate (n-C14:1) | cytoplasm | 3.1.1.5 | ERR1022277.contigs.RAST.CDS.629 | -
Lysophospholipase L2 (2-acylglycerophosphoglycerol, n-C16:0) | 2-Acyl-sn-glycero-3-phosphoglycerol (n-C16:0) + H2O -> Glycerophosphoglycerol + H+ + Hexadecanoate (n-C16:0) | cytoplasm | 3.1.1.5 | ERR1022277.contigs.RAST.CDS.629 | -
Lysophospholipase L2 (2-acylglycerophosphoglycerol, n-C16:1) | 2-Acyl-sn-glycero-3-phosphoglycerol (n-C16:1) + H2O -> Glycerophosphoglycerol + H+ + Hexadecenoate (n-C16:1) | cytoplasm | 3.1.1.5 | ERR1022277.contigs.RAST.CDS.629 | -
Lysophospholipase L2 (2-acylglycerophosphoglycerol, n-C18:0) | 2-Acyl-sn-glycero-3-phosphoglycerol (n-C18:0) + H2O -> Glycerophosphoglycerol + H+ + octadecanoate (n-C18:0) | cytoplasm | 3.1.1.5 | ERR1022277.contigs.RAST.CDS.629 | -
Lysophospholipase L2 (2-acylglycerophosphoglycerol, n-C18:1) | 2-Acyl-sn-glycero-3-phosphoglycerol (n-C18:1) + H2O -> Glycerophosphoglycerol + H+ + octadecenoate (n-C18:1) | cytoplasm | 3.1.1.5 | ERR1022277.contigs.RAST.CDS.629 | -

Subsystem: Glycerophospholipid metabolism